L-valine biosynthesis in Pseudomonas deceptionensis

Class: Amino-acid biosynthesis. Proteins placed by automatic annotation (unreviewed entries).

Sub-pathway: L-valine from pyruvate
Step 1 of 4: acetolactate synthase (EC 2.2.1.6). Genes: SAMN04489800_0082 (A0A0J6FYG7), SAMN04489800_0083 (A0A0J6G7S4)
  2 pyruvate + H(+) = (2S)-2-acetolactate + CO2 [RHEA:25249]
Step 2 of 4: ketol-acid reductoisomerase (NADP(+)) (EC 1.1.1.86); ketol-acid reductoisomerase [NAD(P)(+)] (EC 1.1.1.383). Genes: ilvC (SAMN04489800_0081, A0A0J6J234)
  (2R)-2,3-dihydroxy-3-methylbutanoate + NADP(+) = (2S)-2-acetolactate + NADPH + H(+) [RHEA:22068]
  (2R,3R)-2,3-dihydroxy-3-methylpentanoate + NADP(+) = (S)-2-ethyl-2-hydroxy-3-oxobutanoate + NADPH + H(+) [RHEA:13493]
Step 3 of 4: dihydroxy-acid dehydratase (EC 4.2.1.9). Genes: ilvD (SAMN04489800_1077, A0A0J6GA53)
  (2R,3R)-2,3-dihydroxy-3-methylpentanoate = (S)-3-methyl-2-oxopentanoate + H2O [RHEA:27694]
  (2R)-2,3-dihydroxy-3-methylbutanoate = 3-methyl-2-oxobutanoate + H2O [RHEA:24809]
Step 4 of 4: branched-chain-amino-acid transaminase (EC 2.6.1.42). Genes: ilvE (SAMN04489800_0443, A0A0J6GD55)
  L-isoleucine + 2-oxoglutarate = (S)-3-methyl-2-oxopentanoate + L-glutamate [RHEA:24801]
  L-valine + 2-oxoglutarate = 3-methyl-2-oxobutanoate + L-glutamate [RHEA:24813]
  L-leucine + 2-oxoglutarate = 4-methyl-2-oxopentanoate + L-glutamate [RHEA:18321]
